Organism: Croceicoccus marinus. Proteins placed by automatic annotation (unreviewed entries).

Member: long-chain-acyl-CoA dehydrogenase (EC 1.3.8.8); medium-chain acyl-CoA dehydrogenase (EC 1.3.8.7). Genes: fadE (A9D14_17075, A0A1Z1FH19)
  a long-chain 2,3-saturated fatty acyl-CoA + oxidized [electron-transfer flavoprotein] + H(+) = a long-chain (2E)-enoyl-CoA + reduced [electron-transfer flavoprotein] [RHEA:17721]
  a medium-chain 2,3-saturated fatty acyl-CoA + oxidized [electron-transfer flavoprotein] + H(+) = a medium-chain (2E)-enoyl-CoA + reduced [electron-transfer flavoprotein] [RHEA:14477]
Member: 3-hydroxyacyl-CoA dehydrogenase (EC 1.1.1.35). Genes: A9D14_07560 (A0A1Z1FBC9), A9D14_09940 (A0A1Z1FCG7), A9D14_17085 (A0A1Z1FGT8), A9D14_15040 (A0A1Z1FH53), A9D14_16155 (A0A1Z1FH81)
  a (3S)-3-hydroxyacyl-CoA + NAD(+) = a 3-oxoacyl-CoA + NADH + H(+) [RHEA:22432]

Pathway: fatty acid beta-oxidation (lipid metabolism) in Croceicoccus marinus.
